A KEGG organism pathway
Organism: Plautia stali symbiont (Prokaryotes > Bacteria > Enterobacteria > unclassified Enterobacteriaceae)
The steps and any description are KEGG's general ones. This genome's genes are matched to them by orthology.
Only part of this genome's gene assignments is listed here.

Reactions
* epsilon-Caprolactone => 6-Hydroxyhexanoic acid. epsilon-Caprolactone + H2O <=> 6-Hydroxyhexanoic acid (R03751, EC 3.1.1.17). Catalysed by gluconolactonase: gnl (E05_05270).

Name of this pathway: Caprolactam degradation - Plautia stali symbiont
KEGG pathway psts00930
Class: Metabolism > Xenobiotics biodegradation and metabolism
